A KEGG organism pathway
Organism: Pseudomonas vesperimontis (Prokaryotes > Bacteria > other Gammaproteobacteria > Pseudomonas)
Projected from a reference pathway through KEGG orthologs, so not all of it need apply to this organism.
Only part of this genome's gene assignments is listed here.

Reactions:
Acetyl-CoA => Malonyl-CoA. ATP + Acetyl-CoA + HCO3- <=> ADP + Orthophosphate + Malonyl-CoA (R00742, EC 6.4.1.2). Catalysed by acetyl-CoA carboxylase, biotin carboxylase subunit: accC (WOB24_15355); acetyl-CoA carboxylase carboxyl transferase subunit beta: accD (WOB24_06630).
Phosphoenolpyruvate => Oxaloacetate. Orthophosphate + Oxaloacetate <=> H2O + Phosphoenolpyruvate + CO2 (R00345, EC 4.1.1.31). Catalysed by phosphoenolpyruvate carboxylase: ppc (WOB24_13190).
Succinate => Succinyl-CoA. ATP + Succinate + CoA <=> ADP + Orthophosphate + Succinyl-CoA (R00405, EC 6.2.1.5). Catalysed by succinyl-CoA synthetase alpha subunit: sucD (WOB24_08370); succinyl-CoA synthetase beta subunit: sucC (WOB24_08365).
Isocitrate => cis-Aconitate. Isocitrate <=> cis-Aconitate + H2O (R01900, EC 4.2.1.3). Catalysed by aconitate hydratase 2 / 2-methylisocitrate dehydratase: acnB (WOB24_09850).
cis-Aconitate => Citrate. Citrate <=> cis-Aconitate + H2O (R01325, EC 4.2.1.3). Catalysed by aconitate hydratase 2 / 2-methylisocitrate dehydratase: acnB.
10-Formyltetrahydrofolate => 5,10-Methenyltetrahydrofolate. 5,10-Methenyltetrahydrofolate + H2O <=> 10-Formyltetrahydrofolate + H+ (R01655, EC 3.5.4.9). Catalysed by methylenetetrahydrofolate dehydrogenase (NADP+) / methenyltetrahydrofolate cyclohydrolase: folD (WOB24_08405).
5,10-Methenyltetrahydrofolate => 5,10-Methylenetetrahydrofolate. 5,10-Methylenetetrahydrofolate + NADP+ <=> 5,10-Methenyltetrahydrofolate + NADPH (R01220, EC 1.5.1.5). Catalysed by methylenetetrahydrofolate dehydrogenase (NADP+) / methenyltetrahydrofolate cyclohydrolase: folD.
Acetyl-CoA <=> Acetyl phosphate. Acetyl-CoA + Orthophosphate <=> CoA + Acetyl phosphate (R00230, EC 2.3.1.8). Catalysed by phosphate acetyltransferase: pta (WOB24_14060).
Acetate => Acetyl-CoA. ATP + Acetate + CoA <=> AMP + Diphosphate + Acetyl-CoA (R00235, EC 6.2.1.1). Catalysed by acetyl-CoA synthetase: acs (WOB24_08250).

This pathway is Carbon fixation pathways in prokaryotes - Pseudomonas vesperimontis.
KEGG pathway pvq00720
Class: Metabolism > Energy metabolism

Carbon fixation is an important pathway for autotrophs living in various environments. Plants and cyanobacteria fix CO2 as organic compounds using solar energy mainly by the reductive pentose phosphate cycle (also called Calvin cycle, Calvin-Benson cycle, or Calvin-Benson-Bassham cycle). There are, at least, five additional carbon fixation pathways known to exist in autotrophic bacteria and archaea, which differ in reducing compounds, energy source, and oxygen sensitivity of enzymes. (i) The reductive citric acid cycle (Arnon-Buchanan cycle) is found in microaerophiles and anaerobes, such as green sulfur bacteria. In one complete turn of this cycle, four molecules of CO2 are fixed by the enzymes that are sensitive to oxygen, resulting in the production of one molecule of oxaloacetate, which is itself an intermediate of the cycle. (ii) The reductive acetyl-CoA pathway (Wood-Ljungdahl pathway) is found in strictly anaerobic bacteria and archaea (Proteobacteria, Planctomycetes, Spirochaetes, and Euryarchaeota), some of which are methane-forming. A bifunctional enzyme, carbon monoxide dehydrogenase/acetyl-CoA synthase, catalyzes the reactions from CO2 to CO and from CO2 to a methyl group, and then to generate acetyl-CoA. (iii) The 3-hydroxypropionate bicycle is found in some green non-sulphur bacteria of the family Chloroflexaceae. In one complete turn of this bicycle, three molecules of bicarbonate are converted into one molecule of pyruvate. In addition, this bicycle provides the secondary benefit of useful intermediates for biosynthesis: acetyl-CoA, glyoxylate, and succinyl-CoA. (iv) The hydroxypropionate-hydroxybutyrate cycle is found in aerobic Crenarchaeota, Acidianus, Metallosphaera, and Sulfolobales. Some of the intermediates and the carboxylation reactions are the same as in the 3-hydroxypropionate bicycle. One complete turn of this cycle generates two molecules of acetyl-CoA, one of which is reutilized in the the cycle and the other is removed for cell material biosynthesis. (v) The dicarboxylate-hydroxybutyrate cycle was named after its intermediates: succinate (a kind of dicarboxylate) and hydroxybutyrate. This cycle has been found only in Ignicoccus hospitals, a strictly anaerobic hyperthermophilic archaea. Recent genome study suggests that this cycle may exist in Desulfurococcales (to which Ignicoccus belongs) and Thermoproteales (a taxon close to the origin of archaea). The first half of the cycle, from acetyl-CoA to succinate-CoA, corresponds to the reductive citric acid cycle and the latter half of the cycle, from succinate-CoA to two molecules of acetyl-CoA, corresponds to the hydroxypropionate-hydroxybutyrate cycle.
